Fatty acid beta-oxidation in Botrytis fragariae

Class: Lipid metabolism. Proteins placed by automatic annotation (unreviewed entries).

Member: enoyl-CoA hydratase 2 (EC 4.2.1.119); (3R)-hydroxyacyl-CoA dehydrogenase (EC 1.1.1.n12). Genes: Bfra_004362 (A0A8H6AVF8)
  a (3R)-3-hydroxyacyl-CoA = a (2E)-enoyl-CoA + H2O [RHEA:26526]
  a (3R)-3-hydroxyacyl-CoA + NAD(+) = a 3-oxoacyl-CoA + NADH + H(+) [RHEA:32711]
Other members. Genes: Bfra_003540 (A0A8H6EK05)
